Arginine and proline metabolism - Lacticaseibacillus rhamnosus GG
KEGG pathway lrg00330
Organism: Lacticaseibacillus rhamnosus GG (Prokaryotes > Bacteria > Bacilli > Lacticaseibacillus)
Projected from a reference pathway through KEGG orthologs, so not all of it need apply to this organism.
Class: Metabolism > Amino acid metabolism

## Proline biosynthesis, glutamate => proline (module M00015, complete in this genome)
Step 1: L-Glutamate => L-Glutamyl 5-phosphate. ATP + L-Glutamate <=> ADP + L-Glutamyl 5-phosphate (R00239, EC 2.7.2.11). Catalysed by glutamate 5-kinase: LRHM_2275.
Step 2: L-Glutamyl 5-phosphate => L-Glutamate 5-semialdehyde. L-Glutamate 5-semialdehyde + Orthophosphate + NADP+ <=> L-Glutamyl 5-phosphate + NADPH + H+ (R03313, EC 1.2.1.41). Catalysed by glutamate-5-semialdehyde dehydrogenase: LRHM_2274.
Step 3: L-Glutamate 5-semialdehyde <=> (S)-1-Pyrroline-5-carboxylate. L-Glutamate 5-semialdehyde <=> (S)-1-Pyrroline-5-carboxylate + H2O (R03314). Non-enzymatic.
Step 4: (S)-1-Pyrroline-5-carboxylate <=> L-Proline. L-Proline + NADP+ <=> (S)-1-Pyrroline-5-carboxylate + NADPH + H+ (R01251, EC 1.5.1.2). Catalysed by pyrroline-5-carboxylate reductase: LRHM_1795.

## Further reactions
- (S)-1-Pyrroline-5-carboxylate <=> L-Proline. L-Proline + NAD+ <=> (S)-1-Pyrroline-5-carboxylate + NADH + H+ (R01248, EC 1.5.1.2). Catalysed by pyrroline-5-carboxylate reductase: LRHM_1795.
- L-Ornithine => Putrescine. L-Ornithine <=> Putrescine + CO2 (R00670, EC 4.1.1.17). Catalysed by ornithine decarboxylase: LRHM_1634.
- 4-Guanidinobutanamide => 4-Guanidinobutanoate. 4-Guanidinobutanamide + H2O <=> 4-Guanidinobutanoate + Ammonia (R03180, EC 3.5.1.4). Catalysed by amidase: LRHM_2203.
- L-1-Pyrroline-3-hydroxy-5-carboxylate => Hydroxyproline. Hydroxyproline + NAD+ <=> L-1-Pyrroline-3-hydroxy-5-carboxylate + NADH + H+ (R03291, EC 1.5.1.2). Catalysed by pyrroline-5-carboxylate reductase: LRHM_1795.
- L-1-Pyrroline-3-hydroxy-5-carboxylate => Hydroxyproline. Hydroxyproline + NADP+ <=> L-1-Pyrroline-3-hydroxy-5-carboxylate + NADPH + H+ (R03293, EC 1.5.1.2). Catalysed by pyrroline-5-carboxylate reductase: LRHM_1795.
- Peptide => L-Proline. Peptide + H2O <=> L-Proline + Peptide (R00135, EC 3.4.11.5). Catalysed by proline iminopeptidase: LRHM_0714, LRHM_1902, LRHM_2483.

## Modules complete in this genome
- Proline biosynthesis, glutamate => proline (M00015)
